MapMan bin: Solute transport > carrier-mediated transport > APC superfamily > NCS-2 family
Species: Spirodela polyrhiza
Database: MapMan bin assignment (PLAZA 5.0)
Identifier: 24.2.3.3
Parent bin: Solute transport > carrier-mediated transport > APC superfamily
Child terms with annotated genes: Solute transport > carrier-mediated transport > APC superfamily > NCS-2 family > purine transporter (AZG) (1); Solute transport > carrier-mediated transport > APC superfamily > NCS-2 family > solute transporter (NAT) (12)

Solute transport > carrier-mediated transport > APC superfamily > NCS-2 family > purine transporter (AZG) (1):
Spipo3G0002000

Solute transport > carrier-mediated transport > APC superfamily > NCS-2 family > solute transporter (NAT) (12):
Spipo0G0174800, Spipo10G0042700, Spipo10G0048800, Spipo12G0010100, Spipo12G0010400, Spipo18G0026300, Spipo19G0007100, Spipo25G0014800, Spipo2G0100000, Spipo3G0113300, Spipo3G0114000, Spipo9G0033300
